EMBL GEMs Sinorhizobium fredii NGR234: Mannan Metabolism
Organism: Sinorhizobium fredii NGR234
3 reactions and 1 gene.
The model file names no subsystems; reactions are grouped by the subsystem or pathway that their identifiers have in BiGG, VMH, KEGG or MetaCyc, so a group may be only a fragment of its pathway.

- H2O + Mannotetraose -> D-Mannose + Mannotriose (beta-1,4) in the cytosol. Mannase, encoded by YP_002826296.1.
- H2O + Mannotriose (beta-1,4) -> D-Mannose + Mannobiose (beta-1,4) in the cytosol. Mannase, encoded by YP_002826296.1.
- H2O + Mannobiose (beta-1,4) -> 2 D-Mannose in the cytosol. Mannase, encoded by YP_002826296.1.